GMP biosynthesis via salvage pathway in Megalodesulfovibrio gigas DSM 1382 = ATCC 19364

Class: Purine metabolism. Proteins placed by automatic annotation (unreviewed entries).

Other members. Genes: DGI_1824 (T2GBT2)
